Organism: Cyanidioschyzon merolae
Source: MapMan bin assignment (Mercator4 X4, Ensembl Plants 39)

Genes assigned to this bin (1):
- CYME_CMS119C (similar to Stat3-interacting protein)

MapMan bin: RNA biosynthesis > RNA polymerase II-dependent transcription > ELONGATOR transcription elongation complex > ELP2 component
Identifier: 15.3.7.2
Parent bin: RNA biosynthesis > RNA polymerase II-dependent transcription > ELONGATOR transcription elongation complex
